L-arginine biosynthesis in Dyadobacter frigoris

Class: Amino-acid biosynthesis. Proteins placed by automatic annotation (unreviewed entries).

Sub-pathway: N(2)-acetyl-L-ornithine from L-glutamate
Step 2 of 4: acetylglutamate kinase (EC 2.7.2.8). Genes: argB (FDK13_02040, A0A4V6BJY5)
  N-acetyl-L-glutamate + ATP = N-acetyl-L-glutamyl 5-phosphate + ADP [RHEA:14629]
Step 3 of 4: N-acetyl-gamma-glutamyl-phosphate reductase (EC 1.2.1.38). Genes: argC (FDK13_22205, A0A4U6CYX4)
  N-acetyl-L-glutamate 5-semialdehyde + phosphate + NADP(+) = N-acetyl-L-glutamyl 5-phosphate + NADPH + H(+) [RHEA:21588]

Sub-pathway: carbamoyl phosphate from bicarbonate
Step 1 of 1: carbamoyl-phosphate synthase (glutamine-hydrolyzing) (EC 6.3.5.5). Genes: carA (FDK13_22505, A0A4U6CY25)
  hydrogencarbonate + L-glutamine + 2 ATP + H2O = carbamoyl phosphate + L-glutamate + 2 ADP + phosphate + 2 H(+) [RHEA:18633]
  L-glutamine + H2O = L-glutamate + NH4(+) [RHEA:15889]

Sub-pathway: L-arginine from L-ornithine and carbamoyl phosphate
Step 3 of 3: argininosuccinate lyase (EC 4.3.2.1). Genes: argH (FDK13_02060, A0A4U6DCC0)
  2-(N(omega)-L-arginino)succinate = fumarate + L-arginine [RHEA:24020]

Not placed at a step:
Member: N-succinylornithine carbamoyltransferase (EC 2.1.3.11). Genes: argF' (FDK13_22220, A0A4U6CXN9)
  N(2)-succinyl-L-ornithine + carbamoyl phosphate = N(2)-succinyl-L-citrulline + phosphate + H(+) [RHEA:25884]
Other members. Genes: argG (FDK13_22190, A0A4V6BIK6)
